Tyrosine metabolism - Nitrosococcus halophilus
KEGG pathway nhl00350
Organism: Nitrosococcus halophilus (Prokaryotes > Bacteria > other Gammaproteobacteria > Nitrosococcus)
Projected from a reference pathway through KEGG orthologs, so not all of it need apply to this organism.
Class: Metabolism > Amino acid metabolism

Tyrosine degradation, tyrosine => homogentisate (module M00044, partly present):
1. L-Tyrosine <=> 3-(4-Hydroxyphenyl)pyruvate. L-Tyrosine + 2-Oxoglutarate <=> 3-(4-Hydroxyphenyl)pyruvate + L-Glutamate (R00734, EC 2.6.1.1, 2.6.1.9). Catalysed by aspartate aminotransferase: Nhal_3183, Nhal_3210; histidinol-phosphate aminotransferase: Nhal_2632, Nhal_0352.
2. 3-(4-Hydroxyphenyl)pyruvate => Homogentisate. 3-(4-Hydroxyphenyl)pyruvate + Oxygen <=> Homogentisate + CO2 (R02521, EC 1.13.11.27). Catalysed by 4-hydroxyphenylpyruvate dioxygenase: Nhal_1217.
3. Homogentisate => 4-Maleylacetoacetate. Homogentisate + Oxygen <=> 4-Maleylacetoacetate (R02519, EC 1.13.11.5). Catalysed by homogentisate 1,2-dioxygenase: Nhal_1218.
4. 4-Maleylacetoacetate <=> 4-Fumarylacetoacetate (R03181, EC 5.2.1.2). Catalysed by maleylacetoacetate isomerase: Nhal_1220.
5. 4-Fumarylacetoacetate => Acetoacetate + Fumarate. Acetoacetate + Fumarate <=> 4-Fumarylacetoacetate + H2O (R01364, EC 3.7.1.2). Catalysed by fumarylacetoacetate (FAA) hydrolase: Nhal_1219.

Further reactions:
3,4-Dihydroxy-L-phenylalanine => Dopamine. 3,4-Dihydroxy-L-phenylalanine <=> Dopamine + CO2 (R02080, EC 4.1.1.28). Catalysed by aromatic-L-amino-acid/L-tryptophan decarboxylase: Nhal_0369.
L-Tyrosine => Tyramine. L-Tyrosine <=> Tyramine + CO2 (R00736, EC 4.1.1.28). Catalysed by aromatic-L-amino-acid/L-tryptophan decarboxylase: Nhal_0369.
Succinate semialdehyde => Succinate. Succinate semialdehyde + NAD+ + H2O <=> Succinate + NADH + H+ (R00713, EC 1.2.1.16). Catalysed by succinate-semialdehyde dehydrogenase / glutarate-semialdehyde dehydrogenase: Nhal_0232.
Succinate semialdehyde => Succinate. Succinate semialdehyde + NADP+ + H2O <=> Succinate + NADPH + H+ (R00714, EC 1.2.1.16, 1.2.1.79). Catalysed by succinate-semialdehyde dehydrogenase / glutarate-semialdehyde dehydrogenase: Nhal_0232.
